Organism: Rattus norvegicus (translated from human by orthology)

Regulation collected from pathway and interaction resources:
Phosphorylation at Ser393 by Stk25 [PhosphoSite, SIGNOR; PMID 22782892]

Target: Ccm2
Identifier: B1H273